A KEGG organism pathway
Organism: Franconibacter pulveris (Prokaryotes > Bacteria > Enterobacteria > Franconibacter)
Projected from a reference pathway through KEGG orthologs, so not all of it need apply to this organism.

Genes
ACBV55_08620: DNA polymerase III subunit theta [K02345; EC 2.7.7.7]
ACBV55_17625: DNA polymerase III subunit theta [K02345; EC 2.7.7.7]
dnaQ (ACBV55_04030): (GenBank) DNA polymerase III subunit epsilon [K02342; EC 2.7.7.7]
dnaE (ACBV55_03865): (GenBank) DNA polymerase III subunit alpha [K02337; EC 2.7.7.7]
dnaX (ACBV55_05425): (GenBank) DNA polymerase III subunit gamma/tau [K02343; EC 2.7.7.7]
holB (ACBV55_08005): (GenBank) DNA polymerase III subunit delta' [K02341; EC 2.7.7.7]
holA (ACBV55_06030): (GenBank) DNA polymerase III subunit delta [K02340; EC 2.7.7.7]
ACBV55_02870: DNA polymerase III subunit psi [K02344; EC 2.7.7.7]
holC (ACBV55_02405): (GenBank) DNA polymerase III subunit chi [K02339; EC 2.7.7.7]
dnaN (ACBV55_00010): (GenBank) DNA polymerase III subunit beta [K02338; EC 2.7.7.7]
dnaB (ACBV55_01505): (GenBank) replicative DNA helicase [K02314; EC 5.6.2.3]
dnaG (ACBV55_19190): (GenBank) DNA primase [K02316; EC 2.7.7.101]
ssb1 (ACBV55_01550): (GenBank) single-stranded DNA-binding protein SSB1 [K03111]
rnhA (ACBV55_04025): (GenBank) ribonuclease HI [K03469; EC 3.1.26.4]
rnhB (ACBV55_03860): (GenBank) ribonuclease HII [K03470; EC 3.1.26.4]
polA (ACBV55_22465): (GenBank) DNA polymerase I [K02335; EC 2.7.7.7]
ligA (ACBV55_16600): (GenBank) NAD-dependent DNA ligase LigA [K01972; EC 6.5.1.2]
ligB (ACBV55_22270): (GenBank) NAD-dependent DNA ligase LigB [K01972; EC 6.5.1.2]

The pathway described above: DNA replication - Franconibacter pulveris
KEGG pathway fpul03030
Class: Genetic Information Processing > Replication and repair
